Glycerophospholipid metabolism in Gardnerella piotii
Subsystem of 2792977.4 (emmamglass/bacterialvaginosis_interactions), a genome-scale metabolic model of Gardnerella piotii. It holds 9 reactions and 6 genes.
The model file names no subsystems; reactions are grouped by the subsystem or pathway that their identifiers have in BiGG, VMH, KEGG or MetaCyc, so a group may be only a fragment of its pathway.
Gene identifiers with a prefix, such as gvh:HMPREF9231_1244, appear to be sequence matches in KEGG and can belong to other species.

reaction | equation | compartment | EC | gene rule | PMID
1.1.1.8-RXN | NAD + Glycerol-3-phosphate ⇌ NADH + H+ + Glycerone-phosphate | cytosol | 1.1.1.8, 1.1.1.94 | gvh:HMPREF9231_1244 | -
Glycerol-3-Phosphate Dehydrogenase (Nad(P)+)-(Nadp) | NADP + Glycerol-3-phosphate ⇌ NADPH + H+ + Glycerone-phosphate | cytosol | 1.1.1.94 | gvh:HMPREF9231_1244 | -
CTP:phosphatidate cytidyltransferase | CTP + 1,2-diacyl-sn-glycerol 3-phosphate ⇌ PPi + CDP-diacylglycerol | cytosol | 2.7.7.41 | gvg:HMPREF0421_20811 | -
CDPdiacylglycerol:sn-glycerol-3-phosphate 3-phosphatidyltransferase | CDP-diacylglycerol + Glycerol-3-phosphate ⇌ CMP + Phosphatidylglycerophosphate + H+ | cytosol | 2.7.8.5 | gvh:HMPREF9231_0710 or gvg:HMPREF0421_20870 | -
Cdp-Diacylglycerol:Phosphatidylglycerol 3-Phosphatidyltransferase | CDP-diacylglycerol + Phosphatidylglycerol ⇌ Cardiolipin + CMP + H+ | cytosol | 2.7.8.- | gvg:HMPREF0421_20814 | -
S-Adenosyl-L-methionine:phosphatidylethanolamine N-methyltransferase | Phosphatidylethanolamine + S-Adenosyl-L-methionine ⇌ Phosphatidyl-N-methylethanolamine + S-Adenosyl-homocysteine + H+ | cytosol | 2.1.1.17 | cpel:CPEL_0604 | -
S-Adenosyl-L-Methionine:Phosphatidyl-N-Dimethylethanolamine N-Methyltransferase | Phosphatidyl-N-dimethylethanolamine + S-Adenosyl-L-methionine ⇌ Lecithin + S-Adenosyl-homocysteine + H+ | cytosol | 2.1.1.71 | cpel:CPEL_0604 | -
Phosphatidyl-N-Methylethanolamine N-Methyltransferase | S-Adenosyl-L-methionine + Phosphatidyl-N-methylethanolamine ⇌ S-Adenosyl-homocysteine + H+ + Phosphatidyl-N-dimethylethanolamine | cytosol | 2.1.1.71 | cpel:CPEL_0604 | -
CTP:sn-glycerol-3-phosphate cytidylyltransferase | CTP + Glycerol-3-phosphate ⇌ CDPglycerol + PPi | cytosol | 2.7.7.39 | - | -

Genes: gvh:HMPREF9231_1244, gvh:HMPREF9231_0710, gvg:HMPREF0421_20870, gvg:HMPREF0421_20814, gvg:HMPREF0421_20811, cpel:CPEL_0604